Organism: Zostera marina
Source: MapMan bin assignment (PLAZA 5.0)

Nicotianamine synthase (2):
Zosma01g27610 Zosma03g19790

MapMan bin: Nutrient uptake > metal homeostasis > iron > chelation-based strategy uptake > phytosiderophore biosynthesis
Identifier: 25.4.2.2.1
Parent bin: Nutrient uptake > metal homeostasis > iron > chelation-based strategy uptake
Child terms with annotated genes: Nutrient uptake > metal homeostasis > iron > chelation-based strategy uptake > phytosiderophore biosynthesis > nicotianamine synthase (2)
